A KEGG organism pathway
Organism: Rhizorhabdus wittichii RW1 (Prokaryotes > Bacteria > Alphaproteobacteria > Rhizorhabdus)
Projected from a reference pathway through KEGG orthologs, so not all of it need apply to this organism.

Reactions:
Formamide => Ammonia. Formamide + H2O <=> Formate + Ammonia (R00524, EC 3.5.1.49). Catalysed by formamidase: Swit_0965.
alpha-Aminopropiononitrile => Alanine. alpha-Aminopropiononitrile + 2 H2O <=> Alanine + Ammonia (R03542, EC 3.5.5.1). Catalysed by nitrilase: Swit_0832, Swit_0987, Swit_2469, Swit_4178.
gamma-Amino-gamma-cyanobutanoate => Glutamate. gamma-Amino-gamma-cyanobutanoate + 2 H2O <=> Glutamate + Ammonia (R01887, EC 3.5.5.1). Catalysed by nitrilase: Swit_0832, Swit_0987, Swit_2469, Swit_4178.
L-Asparagine => L-Aspartate. L-Asparagine + H2O <=> L-Aspartate + Ammonia (R00485, EC 3.5.1.1). Catalysed by L-asparaginase / beta-aspartyl-peptidase: Swit_2127.
3-Cyano-L-alanine => gamma-Glutamyl-beta-cyanoalanine. 3-Cyano-L-alanine + L-Glutamate <=> gamma-Glutamyl-beta-cyanoalanine + H2O (R03970, EC 2.3.2.2). Catalysed by gamma-glutamyltranspeptidase / glutathione hydrolase: Swit_2655, Swit_4426.
3-Aminopropiononitrile => gamma-Glutamyl-beta-aminopropiononitrile. 3-Aminopropiononitrile + L-Glutamate <=> gamma-Glutamyl-beta-aminopropiononitrile + H2O (R03971, EC 2.3.2.2). Catalysed by gamma-glutamyltranspeptidase / glutathione hydrolase: Swit_2655, Swit_4426.
Glycine <=> L-Serine. 5,10-Methylenetetrahydrofolate + Glycine + H2O <=> Tetrahydrofolate + L-Serine (R00945, EC 2.1.2.1). Catalysed by glycine hydroxymethyltransferase: Swit_1131.

Name of this pathway: Cyanoamino acid metabolism - Rhizorhabdus wittichii RW1
KEGG pathway swi00460
Class: Metabolism > Metabolism of other amino acids
